One subsystem of EMBL GEMs Pseudomonas saudiphocaensis 20 BN, a genome-scale metabolic model of Pseudomonas saudiphocaensis 20 BN: 121 reactions and 56 genes.
The model file names no subsystems; reactions are grouped by the subsystem or pathway that their identifiers have in BiGG, VMH, KEGG or MetaCyc, so a group may be only a fragment of its pathway.

- Acetoacetyl-ACP + H+ + NADPH ⇌ (3R)-3-Hydroxyacyl-[acyl-carrier protein] + NADP+ in the cytosol. 3-oxoacyl-[acyl-carrier-protein] reductase (n-C4:0) (EC 1.1.1.100), encoded by WP_037021493.1 or WP_037021571.1 or WP_037022938.1 or WP_037026308.1 or WP_037026313.1 or WP_037026354.1.
- (3R)-3-Hydroxyacyl-[acyl-carrier protein] → But-2-enoyl-[acyl-carrier protein] + H2O in the cytosol. 3-hydroxyacyl-[acyl-carrier-protein] dehydratase (n-C4:0) (EC 4.2.1.58), encoded by WP_037022674.1 or WP_037023304.1.
- But-2-enoyl-[acyl-carrier protein] + H+ + NADH → Butyryl-ACP (n-C4:0ACP) + NAD+ in the cytosol. Enoyl-[acyl-carrier-protein] reductase (NADH) (n-C4:0) (EC 2.3.1.-), encoded by WP_037022332.1 or WP_037026335.1.
- Butyryl-ACP (n-C4:0ACP) + H+ + Malonyl-[acyl-carrier protein] → 3-Oxohexanoyl-[acyl-carrier protein] + Acyl carrier protein + CO2 in the cytosol. 3-oxoacyl-[acyl-carrier-protein] synthase (n-C6:0) (EC 2.3.1.86), encoded by WP_037021572.1 or WP_037022677.1 or WP_037023206.1 or WP_037024692.1 or WP_037025495.1 or WP_037025504.1.
- 3-Oxohexanoyl-[acyl-carrier protein] + H+ + NADPH ⇌ (R)-3-Hydroxyhexanoyl-[acyl-carrier protein] + NADP+ in the cytosol. 3-oxoacyl-[acyl-carrier-protein] reductase (n-C6:0) (EC 2.3.1.86), encoded by WP_037021493.1 or WP_037021571.1 or WP_037022938.1 or WP_037026308.1 or WP_037026313.1 or WP_037026354.1.
- (R)-3-Hydroxyhexanoyl-[acyl-carrier protein] → H2O + Trans-Hex-2-enoyl-[acyl-carrier protein] in the cytosol. 3-hydroxyacyl-[acyl-carrier-protein] dehydratase (n-C6:0) (EC 4.2.1.59), encoded by WP_037022674.1 or WP_037023304.1.
- H+ + NADH + Trans-Hex-2-enoyl-[acyl-carrier protein] → Hexanoyl-ACP (n-C6:0ACP) + NAD+ in the cytosol. Enoyl-[acyl-carrier-protein] reductase (NADH) (n-C6:0) (EC 2.3.1.-), encoded by WP_037022332.1 or WP_037026335.1.
- H+ + Hexanoyl-ACP (n-C6:0ACP) + Malonyl-[acyl-carrier protein] → 3-Oxooctanoyl-[acyl-carrier protein] + Acyl carrier protein + CO2 in the cytosol. 3-oxoacyl-[acyl-carrier-protein] synthase (n-C8:0) (EC 2.3.1.86), encoded by WP_037021572.1 or WP_037022677.1 or WP_037023206.1 or WP_037024692.1 or WP_037025495.1 or WP_037025504.1.
- 3-Oxooctanoyl-[acyl-carrier protein] + H+ + NADPH ⇌ (R)-3-Hydroxyoctanoyl-[acyl-carrier protein] + NADP+ in the cytosol. 3-oxoacyl-[acyl-carrier-protein] reductase (n-C8:0) (EC 2.3.1.86), encoded by WP_037021493.1 or WP_037021571.1 or WP_037022938.1 or WP_037026308.1 or WP_037026313.1 or WP_037026354.1.
- (R)-3-Hydroxyoctanoyl-[acyl-carrier protein] → H2O + Trans-Oct-2-enoyl-[acyl-carrier protein] in the cytosol. 3-hydroxyacyl-[acyl-carrier-protein] dehydratase (n-C8:0) (EC 4.2.1.59), encoded by WP_037022674.1 or WP_037023304.1.
- H+ + NADH + Trans-Oct-2-enoyl-[acyl-carrier protein] → NAD+ + Octanoyl-ACP (n-C8:0ACP) in the cytosol. Enoyl-[acyl-carrier-protein] reductase (NADH) (n-C8:0) (EC 2.3.1.-), encoded by WP_037022332.1 or WP_037026335.1.
- H+ + Malonyl-[acyl-carrier protein] + Octanoyl-ACP (n-C8:0ACP) → 3-Oxodecanoyl-[acyl-carrier protein] + Acyl carrier protein + CO2 in the cytosol. 3-oxoacyl-[acyl-carrier-protein] synthase (n-C10:0) (EC 2.3.1.86), encoded by WP_037021572.1 or WP_037022677.1 or WP_037023206.1 or WP_037024692.1 or WP_037025495.1 or WP_037025504.1.
- 3-Oxodecanoyl-[acyl-carrier protein] + H+ + NADPH ⇌ (R)-3-Hydroxydecanoyl-[acyl-carrier protein] + NADP+ in the cytosol. 3-oxoacyl-[acyl-carrier-protein] reductase (n-C10:0) (EC 2.3.1.86), encoded by WP_037021493.1 or WP_037021571.1 or WP_037022938.1 or WP_037026308.1 or WP_037026313.1 or WP_037026354.1.
- (R)-3-Hydroxydecanoyl-[acyl-carrier protein] → H2O + Trans-Dec-2-enoyl-[acyl-carrier protein] in the cytosol. 3-hydroxyacyl-[acyl-carrier-protein] dehydratase (n-C10:0) (EC 4.2.1.59), encoded by WP_037022674.1 or WP_037023304.1.
- H+ + NADH + Trans-Dec-2-enoyl-[acyl-carrier protein] → Decanoyl-ACP (n-C10:0ACP) + NAD+ in the cytosol. Enoyl-[acyl-carrier-protein] reductase (NADH) (n-C10:0) (EC 2.3.1.-), encoded by WP_037022332.1 or WP_037026335.1.
- Decanoyl-ACP (n-C10:0ACP) + H+ + Malonyl-[acyl-carrier protein] → 3-Oxododecanoyl-[acyl-carrier protein] + Acyl carrier protein + CO2 in the cytosol. 3-oxoacyl-[acyl-carrier-protein] synthase (n-C12:0) (EC 2.3.1.86), encoded by WP_037021572.1 or WP_037022677.1 or WP_037023206.1 or WP_037024692.1 or WP_037025495.1 or WP_037025504.1.
- 3-Oxododecanoyl-[acyl-carrier protein] + H+ + NADPH ⇌ (R)-3-Hydroxydodecanoyl-[acyl-carrier protein] + NADP+ in the cytosol. 3-oxoacyl-[acyl-carrier-protein] reductase (n-C12:0) (EC 2.3.1.86), encoded by WP_037021493.1 or WP_037021571.1 or WP_037022938.1 or WP_037026308.1 or WP_037026313.1 or WP_037026354.1.
- (R)-3-Hydroxydodecanoyl-[acyl-carrier protein] → H2O + Trans-Dodec-2-enoyl-[acyl-carrier protein] in the cytosol. 3-hydroxyacyl-[acyl-carrier-protein] dehydratase (n-C12:0) (EC 4.2.1.59), encoded by WP_037022674.1 or WP_037023304.1.
- H+ + NADH + Trans-Dodec-2-enoyl-[acyl-carrier protein] → Dodecanoyl-ACP (n-C12:0ACP) + NAD+ in the cytosol. Enoyl-[acyl-carrier-protein] reductase (NADH) (n-C12:0) (EC 2.3.1.-), encoded by WP_037022332.1 or WP_037026335.1.
- Dodecanoyl-ACP (n-C12:0ACP) + H+ + Malonyl-[acyl-carrier protein] → 3-Oxotetradecanoyl-[acyl-carrier protein] + Acyl carrier protein + CO2 in the cytosol. 3-oxoacyl-[acyl-carrier-protein] synthase (n-C14:0) (EC 2.3.1.86), encoded by WP_037021572.1 or WP_037022677.1 or WP_037023206.1 or WP_037024692.1 or WP_037025495.1 or WP_037025504.1.
- 3-Oxotetradecanoyl-[acyl-carrier protein] + H+ + NADPH ⇌ (R)-3-Hydroxytetradecanoyl-[acyl-carrier protein] + NADP+ in the cytosol. 3-oxoacyl-[acyl-carrier-protein] reductase (n-C14:0) (EC 2.3.1.86), encoded by WP_037021493.1 or WP_037021571.1 or WP_037022938.1 or WP_037026308.1 or WP_037026313.1 or WP_037026354.1.
- (R)-3-Hydroxytetradecanoyl-[acyl-carrier protein] → H2O + Trans-Tetradec-2-enoyl-[acyl-carrier protein] in the cytosol. 3-hydroxyacyl-[acyl-carrier-protein] dehydratase (n-C14:0) (EC 4.2.1.59), encoded by WP_037022674.1 or WP_037023304.1.
- H+ + NADH + Trans-Tetradec-2-enoyl-[acyl-carrier protein] → Myristoyl-ACP (n-C14:0ACP) + NAD+ in the cytosol. Enoyl-[acyl-carrier-protein] reductase (NADH) (n-C14:0) (EC 2.3.1.-), encoded by WP_037022332.1 or WP_037026335.1.
- H+ + Malonyl-[acyl-carrier protein] + Myristoyl-ACP (n-C14:0ACP) → 3-Oxohexadecanoyl-[acyl-carrier protein] + Acyl carrier protein + CO2 in the cytosol. 3-oxoacyl-[acyl-carrier-protein] synthase (n-C16:0) (EC 2.3.1.86), encoded by WP_037021572.1 or WP_037022677.1 or WP_037023206.1 or WP_037024692.1 or WP_037025495.1 or WP_037025504.1.
- 3-Oxohexadecanoyl-[acyl-carrier protein] + H+ + NADPH ⇌ R-3-hydroxypalmitoyl-[acyl-carrier protein] + NADP+ in the cytosol. 3-oxoacyl-[acyl-carrier-protein] reductase (n-C16:0) (EC 2.3.1.86), encoded by WP_037021493.1 or WP_037021571.1 or WP_037022938.1 or WP_037026308.1 or WP_037026313.1 or WP_037026354.1.
- R-3-hydroxypalmitoyl-[acyl-carrier protein] → H2O + Trans-Hexadec-2-enoyl-[acyl-carrier protein] in the cytosol. 3-hydroxyacyl-[acyl-carrier-protein] dehydratase (n-C16:0) (EC 4.2.1.59), encoded by WP_037022674.1 or WP_037023304.1.
- H+ + NADH + Trans-Hexadec-2-enoyl-[acyl-carrier protein] → NAD+ + Palmitoyl-ACP (n-C16:0ACP) in the cytosol. Enoyl-[acyl-carrier-protein] reductase (NADH) (n-C16:0) (EC 1.3.1.9), encoded by WP_037022332.1 or WP_037026335.1.
- H+ + Malonyl-[acyl-carrier protein] + Palmitoyl-ACP (n-C16:0ACP) → 3-Oxooctadecanoyl-[acyl-carrier protein] + Acyl carrier protein + CO2 in the cytosol. 3-oxoacyl-[acyl-carrier-protein] synthase (n-C18:0) (EC 2.3.1.41), encoded by WP_037022677.1 or WP_037023206.1 or WP_037024692.1 or WP_037025495.1 or WP_037025504.1.
- 3-Oxooctadecanoyl-[acyl-carrier protein] + H+ + NADPH ⇌ (R)-3-Hydroxyoctadecanoyl-[acyl-carrier protein] + NADP+ in the cytosol. 3-oxoacyl-[acyl-carrier-protein] reductase (n-C18:0) (EC 1.1.1.100), encoded by WP_037021493.1 or WP_037021571.1 or WP_037022938.1 or WP_037026308.1 or WP_037026313.1 or WP_037026354.1.
- (R)-3-Hydroxyoctadecanoyl-[acyl-carrier protein] → H2O + Trans-octadec-2-enoyl-[acyl-carrier protein] in the cytosol. 3-hydroxyacyl-[acyl-carrier-protein] dehydratase (n-C18:0) (EC 4.2.1.61), encoded by WP_037022674.1 or WP_037023304.1.
- H+ + NADH + Trans-octadec-2-enoyl-[acyl-carrier protein] → NAD+ + Octadecanoyl-ACP (n-C18:0ACP) in the cytosol. Enoyl-[acyl-carrier-protein] reductase (NADH) (n-C18:0) (EC 1.3.1.9), encoded by WP_037022332.1 or WP_037026335.1.
- H+ + NADPH + Trans-octadec-2-enoyl-[acyl-carrier protein] → NADP+ + Octadecanoyl-ACP (n-C18:0ACP) in the cytosol. Enoyl-[acyl-carrier-protein] reductase (NADPH) (n-C18:0) (EC 1.3.1.10), encoded by WP_037022332.1.
- Acyl carrier protein + ATP + Tetradecanoate (n-C14:0) → AMP + Myristoyl-ACP (n-C14:0ACP) + Diphosphate in the cytosol. Acyl-[acyl-carrier-protein] synthetase (n-C14:0) (EC 6.2.1.20), encoded by WP_037023081.1.
- H2O + Myristoyl-ACP (n-C14:0ACP) → Acyl carrier protein + H+ + Tetradecanoate (n-C14:0) in the cytosol. Fatty-acyl-ACP hydrolase (EC 3.1.2.14), encoded by WP_037026518.1.
- Acyl carrier protein + ATP + Tetradecenoate (n-C14:1) → AMP + Diphosphate + Cis-tetradec-7-enoyl-[acyl-carrier protein] (n-C14:1) in the cytosol. Acyl-[acyl-carrier-protein] synthetase  (n-C14:1) (EC 6.2.1.20), encoded by WP_037023081.1.
- H+ + Malonyl-[acyl-carrier protein] + Cis-tetradec-7-enoyl-[acyl-carrier protein] (n-C14:1) → 3-oxo-cis-palm-9-eoyl-[acyl-carrier protein] + Acyl carrier protein + CO2 in the cytosol. 3-oxoacyl-[acyl-carrier-protein] synthase (n-C16:1) (EC 2.3.1.41), encoded by WP_037022677.1 or WP_037023206.1 or WP_037025504.1.
- 3-oxo-cis-palm-9-eoyl-[acyl-carrier protein] + H+ + NADPH → (R)-3-hydroxy-cis-palm-9-eoyl-[acyl-carrier protein] + NADP+ in the cytosol. 3-oxoacyl-[acyl-carrier-protein] reductase (n-C16:1) (EC 1.1.1.100), encoded by WP_037021493.1 or WP_037021571.1 or WP_037022938.1 or WP_037026308.1 or WP_037026313.1 or WP_037026354.1.
- (R)-3-hydroxy-cis-palm-9-eoyl-[acyl-carrier protein] → H2O + Trans-3-cis-9-palmitoleoyl-[acyl-carrier protein] in the cytosol. 3-hydroxyacyl-[acyl-carrier-protein] dehydratase (n-C16:1) (EC 4.2.1.61), encoded by WP_037022674.1 or WP_037023304.1.
- H+ + NADH + Trans-3-cis-9-palmitoleoyl-[acyl-carrier protein] → Cis-hexadec-9-enoyl-[acyl-carrier protein] (n-C16:1) + NAD+ in the cytosol. Enoyl-[acyl-carrier-protein] reductase (NADH) (n-C16:1) (EC 1.3.1.9), encoded by WP_037022332.1 or WP_037026335.1.
- H+ + Cis-hexadec-9-enoyl-[acyl-carrier protein] (n-C16:1) + Malonyl-[acyl-carrier protein] → 3-oxo-cis-vacc-11-enoyl-[acyl-carrier protein] + Acyl carrier protein + CO2 in the cytosol. 3-oxoacyl-[acyl-carrier-protein] synthase (n-C18:1) (EC 2.3.1.179), encoded by WP_037022677.1 or WP_037023206.1 or WP_037024692.1 or WP_037025495.1 or WP_037025504.1.
- 3-oxo-cis-vacc-11-enoyl-[acyl-carrier protein] + H+ + NADPH → (R)-3-hydroxy-cis-vacc-11-enoyl-[acyl-carrier protein] + NADP+ in the cytosol. 3-oxoacyl-[acyl-carrier-protein] reductase (n-C18:1) (EC 1.1.1.100), encoded by WP_037021493.1 or WP_037021571.1 or WP_037022938.1 or WP_037026308.1 or WP_037026313.1 or WP_037026354.1.
- (R)-3-hydroxy-cis-vacc-11-enoyl-[acyl-carrier protein] → H2O + Trans-3-cis-11-vacceoyl-[acyl-carrier protein] in the cytosol. 3-hydroxyacyl-[acyl-carrier-protein] dehydratase (n-C18:1) (EC 4.2.1.61), encoded by WP_037022674.1 or WP_037023304.1.
- H+ + NADH + Trans-3-cis-11-vacceoyl-[acyl-carrier protein] → NAD+ + Cis-octadec-11-enoyl-[acyl-carrier protein] (n-C18:1) in the cytosol. Enoyl-[acyl-carrier-protein] reductase (NADH) (n-C18:1) (EC 1.3.1.9), encoded by WP_037022332.1 or WP_037026335.1.
- H+ + NADPH + Trans-3-cis-11-vacceoyl-[acyl-carrier protein] → NADP+ + Cis-octadec-11-enoyl-[acyl-carrier protein] (n-C18:1) in the cytosol. Enoyl-[acyl-carrier-protein] reductase (NADPH) (n-C18:1) (EC 1.3.1.10), encoded by WP_037022332.1.
- Acyl carrier protein + ATP + Hexadecanoate (n-C16:0) → AMP + Palmitoyl-ACP (n-C16:0ACP) + Diphosphate in the cytosol. Acyl-[acyl-carrier-protein] synthetase  (n-C16:0) (EC 6.2.1.20), encoded by WP_037023081.1.
- H2O + Palmitoyl-ACP (n-C16:0ACP) → Acyl carrier protein + H+ + Hexadecanoate (n-C16:0) in the cytosol. Fatty-acyl-ACP hydrolase (EC 3.1.2.14), encoded by WP_037026518.1.
- Acyl carrier protein + ATP + Hexadecenoate (n-C16:1) → AMP + Cis-hexadec-9-enoyl-[acyl-carrier protein] (n-C16:1) + Diphosphate in the cytosol. Acyl-[acyl-carrier-protein] synthetase  (n-C16:1), encoded by WP_037023081.1.
- H2O + Cis-hexadec-9-enoyl-[acyl-carrier protein] (n-C16:1) → Acyl carrier protein + H+ + Hexadecenoate (n-C16:1) in the cytosol. Fatty-acyl-ACP hydrolase (EC 3.1.2.14), encoded by WP_037026518.1.
- Acyl carrier protein + ATP + Octadecenoate (n-C18:1) → AMP + Cis-octadec-11-enoyl-[acyl-carrier protein] (n-C18:1) + Diphosphate in the cytosol. Acyl-[acyl-carrier-protein] synthetase  (n-C18:1), encoded by WP_037023081.1.
- Acyl carrier protein + ATP + Octadecanoate (n-C18:0) → AMP + Octadecanoyl-ACP (n-C18:0ACP) + Diphosphate in the cytosol. Acyl-[acyl-carrier-protein] synthetase  (n-C18:0) (EC 6.2.1.20), encoded by WP_037023081.1.
- Acyl carrier protein + ATP + Dodecanoate (n-C12:0) → AMP + Dodecanoyl-ACP (n-C12:0ACP) + Diphosphate in the cytosol. Acyl-[acyl-carrier-protein] synthetase  (n-C12:0) (EC 6.2.1.), encoded by WP_037023081.1.
- Dodecanoyl-ACP (n-C12:0ACP) + H2O → Acyl carrier protein + Dodecanoate (n-C12:0) + H+ in the cytosol. Fatty-acyl-ACP hydrolase (EC 3.1.2.21), encoded by WP_037026518.1.
- Acyl carrier protein + ATP + Decanoate (n-C10:0) → AMP + Decanoyl-ACP (n-C10:0ACP) + Diphosphate in the cytosol. Acyl-[acyl-carrier-protein] synthetase  (n-C10:0) (EC 6.2.1.20), encoded by WP_037023081.1.
- Decanoyl-ACP (n-C10:0ACP) + H2O → Acyl carrier protein + Decanoate (n-C10:0) + H+ in the cytosol. Fatty-acyl-ACP hydrolase (EC 3.1.2.21), encoded by WP_037026518.1.
- Acyl carrier protein + ATP + Octanoate (n-C8:0) → AMP + Octanoyl-ACP (n-C8:0ACP) + Diphosphate in the cytosol. Acyl-[acyl-carrier-protein] synthetase  (n-C8:0) (EC 6.2.1.), encoded by WP_037023081.1.
- H2O + Octanoyl-ACP (n-C8:0ACP) → Acyl carrier protein + H+ + Octanoate (n-C8:0) in the cytosol. Fatty-acyl-ACP hydrolase (EC 3.1.2.21), encoded by WP_037026518.1.
- H+ + NADPH + Trans-3-cis-9-palmitoleoyl-[acyl-carrier protein] → Cis-hexadec-9-enoyl-[acyl-carrier protein] (n-C16:1) + NADP+ in the cytosol. Enoyl-[acyl-carrier-protein] reductase (NADPH) (n-C16:1) (EC 1.3.1.10), encoded by WP_037022332.1.
- H2O + Cis-tetradec-7-enoyl-[acyl-carrier protein] (n-C14:1) → Acyl carrier protein + H+ + Tetradecenoate (n-C14:1) in the cytosol. Fatty-acyl-ACP hydrolase (EC 3.1.2.14), encoded by WP_037026518.1.
- H+ + NADPH + Trans-Hexadec-2-enoyl-[acyl-carrier protein] → NADP+ + Palmitoyl-ACP (n-C16:0ACP) in the cytosol. Enoyl-[acyl-carrier-protein] reductase (NADPH) (n-C16:0) (EC 1.3.1.10), encoded by WP_037022332.1.
- H+ + NADPH + Trans-Tetradec-2-enoyl-[acyl-carrier protein] → Myristoyl-ACP (n-C14:0ACP) + NADP+ in the cytosol. Enoyl-[acyl-carrier-protein] reductase (NADPH) (n-C14:0) (EC 2.3.1.86), encoded by WP_037022332.1.
- H+ + NADPH + Trans-Dodec-2-enoyl-[acyl-carrier protein] → Dodecanoyl-ACP (n-C12:0ACP) + NADP+ in the cytosol. Enoyl-[acyl-carrier-protein] reductase (NADPH) (n-C12:0) (EC 2.3.1.86), encoded by WP_037022332.1.
- H+ + NADPH + Trans-Dec-2-enoyl-[acyl-carrier protein] → Decanoyl-ACP (n-C10:0ACP) + NADP+ in the cytosol. Enoyl-[acyl-carrier-protein] reductase (NADPH) (n-C10:0) (EC 2.3.1.86), encoded by WP_037022332.1.
- Trans-Dec-2-enoyl-[acyl-carrier protein] ⇌ Cis-dec-3-enoyl-[acyl-carrier protein] (n-C10:1) in the cytosol. Trans-2-decenoyl-ACP isomerase, encoded by WP_037022674.1.
- Cis-dec-3-enoyl-[acyl-carrier protein] (n-C10:1) + H+ + Malonyl-[acyl-carrier protein] → 3-oxo-cis-dodec-5-enoyl-[acyl-carrier protein] + Acyl carrier protein + CO2 in the cytosol. 3-oxoacyl-[acyl-carrier-protein] synthase (n-C12:1) (EC 2.3.1.41), encoded by WP_037022677.1 or WP_037023206.1 or WP_037025504.1.
- 3-oxo-cis-dodec-5-enoyl-[acyl-carrier protein] + H+ + NADPH → (R)-3-hydroxy-cis-dodec-5-enoyl-[acyl-carrier protein] + NADP+ in the cytosol. 3-oxoacyl-[acyl-carrier-protein] reductase (n-C12:1) (EC 1.1.1.100), encoded by WP_037021493.1 or WP_037021571.1 or WP_037022938.1 or WP_037026308.1 or WP_037026313.1 or WP_037026354.1.
- (R)-3-hydroxy-cis-dodec-5-enoyl-[acyl-carrier protein] → H2O + Trans-3-cis-5-dodecenoyl-[acyl-carrier protein] in the cytosol. 3-hydroxyacyl-[acyl-carrier-protein] dehydratase (n-C12:1) (EC 4.2.1.61), encoded by WP_037022674.1 or WP_037023304.1.
- H+ + NADH + Trans-3-cis-5-dodecenoyl-[acyl-carrier protein] → Cis-dodec-5-enoyl-[acyl-carrier protein] (n-C12:1) + NAD+ in the cytosol. Enoyl-[acyl-carrier-protein] reductase (NADH) (n-C12:1) (EC 1.3.1.9), encoded by WP_037022332.1 or WP_037026335.1.
- Cis-dodec-5-enoyl-[acyl-carrier protein] (n-C12:1) + H+ + Malonyl-[acyl-carrier protein] → 3-oxo-cis-myristol-7-eoyl-[acyl-carrier protein] + Acyl carrier protein + CO2 in the cytosol. 3-oxoacyl-[acyl-carrier-protein] synthase (n-C14:1) (EC 2.3.1.41), encoded by WP_037022677.1 or WP_037023206.1 or WP_037025504.1.
- 3-oxo-cis-myristol-7-eoyl-[acyl-carrier protein] + H+ + NADPH → (R)-3-hydroxy-cis-myristol-7-eoyl-[acyl-carrier protein] + NADP+ in the cytosol. 3-oxoacyl-[acyl-carrier-protein] reductase (n-C14:1) (EC 1.1.1.100), encoded by WP_037021493.1 or WP_037021571.1 or WP_037022938.1 or WP_037026308.1 or WP_037026313.1 or WP_037026354.1.
- (R)-3-hydroxy-cis-myristol-7-eoyl-[acyl-carrier protein] → H2O + Trans-3-cis-7-myristoleoyl-[acyl-carrier protein] in the cytosol. 3-hydroxyacyl-[acyl-carrier-protein] dehydratase (n-C14:1) (EC 4.2.1.61), encoded by WP_037022674.1 or WP_037023304.1.
- H+ + NADH + Trans-3-cis-7-myristoleoyl-[acyl-carrier protein] → NAD+ + Cis-tetradec-7-enoyl-[acyl-carrier protein] (n-C14:1) in the cytosol. Enoyl-[acyl-carrier-protein] reductase (NADH) (n-C14:1) (EC 1.3.1.9), encoded by WP_037022332.1 or WP_037026335.1.
- H+ + NADPH + Trans-3-cis-7-myristoleoyl-[acyl-carrier protein] → NADP+ + Cis-tetradec-7-enoyl-[acyl-carrier protein] (n-C14:1) in the cytosol. Enoyl-[acyl-carrier-protein] reductase (NADPH) (n-C14:1) (EC 1.3.1.10), encoded by WP_037022332.1.
- H+ + NADPH + Trans-3-cis-5-dodecenoyl-[acyl-carrier protein] → Cis-dodec-5-enoyl-[acyl-carrier protein] (n-C12:1) + NADP+ in the cytosol. Enoyl-[acyl-carrier-protein] reductase (NADPH) (n-C12:1) (EC 1.3.1.10), encoded by WP_037022332.1.
- H+ + NADPH + Trans-Oct-2-enoyl-[acyl-carrier protein] → NADP+ + Octanoyl-ACP (n-C8:0ACP) in the cytosol. Enoyl-[acyl-carrier-protein] reductase (NADPH) (n-C8:0) (EC 2.3.1.86), encoded by WP_037022332.1.
- H+ + NADPH + Trans-Hex-2-enoyl-[acyl-carrier protein] → Hexanoyl-ACP (n-C6:0ACP) + NADP+ in the cytosol. Enoyl-[acyl-carrier-protein] reductase (NADPH) (n-C6:0) (EC 2.3.1.86), encoded by WP_037022332.1.
- But-2-enoyl-[acyl-carrier protein] + H+ + NADPH → Butyryl-ACP (n-C4:0ACP) + NADP+ in the cytosol. Enoyl-[acyl-carrier-protein] reductase (NADPH) (n-C4:0) (EC 2.3.1.86), encoded by WP_037022332.1.
- 2 D-Alanine + ATP ⇌ ADP + D-Alanyl-D-alanine + H+ + Phosphate in the cytosol. D-alanine-D-alanine ligase (reversible) (EC 6.3.2.4), encoded by WP_037026023.1.
- D-Alanyl-D-alanine + ATP + UDP-N-acetylmuramoyl-L-alanyl-D-gamma-glutamyl-meso-2,6-diaminopimelate → ADP + H+ + Phosphate + UDP-N-acetylmuramoyl-L-alanyl-D-glutamyl-meso-2,6-diaminopimeloyl-D-alanyl-D-alanine in the cytosol. UDP-N-acetylmuramoyl-L-alanyl-D-glutamyl-meso-2,6-diaminopimeloyl-D-alanyl-D-alanine synthetase (EC 6.3.2.10), encoded by WP_037026016.1.
- Undecaprenyl phosphate + UDP-N-acetylmuramoyl-L-alanyl-D-glutamyl-meso-2,6-diaminopimeloyl-D-alanyl-D-alanine → Undecaprenyl-diphospho-N-acetylmuramoyl-L-alanyl-D-glutamyl-meso-2,6-diaminopimeloyl-D-alanyl-D-alanine + UMP in the cytosol. Phospho-N-acetylmuramoyl-pentapeptide-transferase (meso-2,6-diaminopimelate) (EC 2.7.8.13), encoded by WP_037026018.1.
- UDP-N-acetyl-D-glucosamine + Undecaprenyl-diphospho-N-acetylmuramoyl-L-alanyl-D-glutamyl-meso-2,6-diaminopimeloyl-D-alanyl-D-alanine → H+ + Undecaprenyl-diphospho-N-acetylmuramoyl-(N-acetylglucosamine)-L-ala-D-glu-meso-2,6-diaminopimeloyl-D-ala-D-ala + UDP in the cytosol. UDP-N-acetylglucosamine-N-acetylmuramyl-(pentapeptide)pyrophosphoryl-undecaprenol N-acetylglucosamine transferase (EC 2.4.1.227), encoded by WP_037026022.1.
- Ethanolamine → Acetaldehyde + Ammonium in the cytosol. Ethanolamine ammonia-lyase (EC 4.3.1.7), encoded by (WP_037021813.1 and WP_037021816.1) or (WP_037021813.1 and WP_037021819.1).
- ATP [cytosol] + CoA [cytosol] + Decanoate (n-C10:0) [periplasm] + H+ [periplasm] → AMP [cytosol] + Decanoyl-CoA (n-C10:0CoA) [cytosol] + H+ [cytosol] + Diphosphate [cytosol]. Fatty-acid-CoA ligase (decanoate transport via vectoral Co-A coupling), encoded by WP_037023255.1 or WP_037023256.1 or WP_074436863.1.
- Decanoyl-CoA (n-C10:0CoA) + H2O → CoA + Decanoate (n-C10:0) + H+ in the cytosol. Fatty-acid-CoA thioesterase (decanoate) (EC 3.1.2.2), encoded by WP_037023774.1.
- ATP [cytosol] + CoA [cytosol] + Dodecanoate (n-C12:0) [periplasm] + H+ [periplasm] → AMP [cytosol] + Dodecanoyl-CoA (n-C12:0CoA) [cytosol] + H+ [cytosol] + Diphosphate [cytosol]. Fatty-acid-CoA ligase (dodecanoate transport via vectoral Co-A coupling), encoded by WP_037023255.1 or WP_037023256.1 or WP_074436863.1.
- Dodecanoyl-CoA (n-C12:0CoA) + H2O → CoA + Dodecanoate (n-C12:0) + H+ in the cytosol. Fatty-acid-CoA thioesterase (dodecanoate) (EC 3.1.2.2), encoded by WP_037023774.1.
- ATP [cytosol] + CoA [cytosol] + H+ [periplasm] + Tetradecanoate (n-C14:0) [periplasm] → AMP [cytosol] + H+ [cytosol] + Diphosphate [cytosol] + Tetradecanoyl-CoA (n-C14:0CoA) [cytosol]. Fatty-acid-CoA ligase (tetradecanoate transport via vectoral Co-A coupling), encoded by WP_037023255.1 or WP_037023256.1 or WP_074436863.1.
- H2O + Tetradecanoyl-CoA (n-C14:0CoA) → CoA + H+ + Tetradecanoate (n-C14:0) in the cytosol. Fatty-acid-CoA thioesterase (tetradecanoate) (EC 3.1.2.2), encoded by WP_037023774.1 or WP_037025899.1.
- ATP [cytosol] + CoA [cytosol] + H+ [periplasm] + Tetradecenoate (n-C14:1) [periplasm] → AMP [cytosol] + H+ [cytosol] + Diphosphate [cytosol] + Tetradecenoyl-CoA (n-C14:1CoA) [cytosol]. Fatty-acid-CoA ligase (tetradecenoate transport via vectoral Co-A coupling), encoded by WP_074436863.1.
- H2O + Tetradecenoyl-CoA (n-C14:1CoA) → CoA + H+ + Tetradecenoate (n-C14:1) in the cytosol. Fatty-acid-CoA thioesterase (tetradecenoate), encoded by WP_037023774.1.
- ATP [cytosol] + CoA [cytosol] + H+ [periplasm] + Hexadecanoate (n-C16:0) [periplasm] → AMP [cytosol] + H+ [cytosol] + Palmitoyl-CoA (n-C16:0CoA) [cytosol] + Diphosphate [cytosol]. Fatty-acid-CoA ligase (hexadecanoate transport via vectoral Co-A coupling), encoded by WP_037023255.1 or WP_037023256.1 or WP_074436863.1.
- H2O + Palmitoyl-CoA (n-C16:0CoA) → CoA + H+ + Hexadecanoate (n-C16:0) in the cytosol. Fatty-acid-CoA thioesterase (hexadecanoate) (EC 3.1.2.22), encoded by WP_037023774.1 or WP_037025899.1.
- ATP [cytosol] + CoA [cytosol] + H+ [periplasm] + Hexadecenoate (n-C16:1) [periplasm] → AMP [cytosol] + H+ [cytosol] + Hexadecenoyl-CoA (n-C16:1CoA) [cytosol] + Diphosphate [cytosol]. Fatty-acid-CoA ligase (hexadecenoate transport via vectoral Co-A coupling), encoded by WP_074436863.1.
- H2O + Hexadecenoyl-CoA (n-C16:1CoA) → CoA + H+ + Hexadecenoate (n-C16:1) in the cytosol. Fatty-acid-CoA thioesterase (hexadecenoate), encoded by WP_037023774.1 or WP_037025899.1.
- ATP [cytosol] + CoA [cytosol] + H+ [periplasm] + Octadecanoate (n-C18:0) [periplasm] → AMP [cytosol] + H+ [cytosol] + Diphosphate [cytosol] + Stearoyl-CoA (n-C18:0CoA) [cytosol]. Fatty-acid-CoA ligase (octadecanoate transport via vectoral Co-A coupling), encoded by WP_074436863.1.
- H2O + Stearoyl-CoA (n-C18:0CoA) → CoA + H+ + Octadecanoate (n-C18:0) in the cytosol. Fatty-acid-CoA thioesterase (octadecanoate) (EC 3.1.2.2), encoded by WP_037023774.1.
- ATP [cytosol] + CoA [cytosol] + H+ [periplasm] + Octadecenoate (n-C18:1) [periplasm] → AMP [cytosol] + H+ [cytosol] + Octadecenoyl-CoA (n-C18:1CoA) [cytosol] + Diphosphate [cytosol]. Fatty-acid-CoA ligase (octadecenoate transport via vectoral Co-A coupling), encoded by WP_074436863.1.
- H2O + Octadecenoyl-CoA (n-C18:1CoA) → CoA + H+ + Octadecenoate (n-C18:1) in the cytosol. Fatty-acid-CoA thioesterase (octadecenoate), encoded by WP_037023774.1.
- ATP [cytosol] + CoA [cytosol] + H+ [periplasm] + Hexanoate (n-C6:0) [periplasm] → AMP [cytosol] + H+ [cytosol] + Hexanoyl-CoA (n-C6:0CoA) [cytosol] + Diphosphate [cytosol]. Fatty-acid-CoA ligase (hexanoate transport via vectoral Co-A coupling), encoded by WP_037023255.1 or WP_037023256.1 or WP_074436863.1.
- H2O + Hexanoyl-CoA (n-C6:0CoA) → CoA + H+ + Hexanoate (n-C6:0) in the cytosol. Fatty-acid-CoA thioesterase (hexanoate), encoded by WP_037023774.1.
- ATP [cytosol] + CoA [cytosol] + H+ [periplasm] + Octanoate (n-C8:0) [periplasm] → AMP [cytosol] + H+ [cytosol] + Octanoyl-CoA (n-C8:0CoA) [cytosol] + Diphosphate [cytosol]. Fatty-acid-CoA ligase (octanoate transport via vectoral Co-A coupling), encoded by WP_037023255.1 or WP_037023256.1 or WP_074436863.1.
- H2O + Octanoyl-CoA (n-C8:0CoA) → CoA + H+ + Octanoate (n-C8:0) in the cytosol. Fatty-acid-CoA thioesterase (octanoate), encoded by WP_037023774.1.
- Acetyl-CoA + D-Glucosamine 1-phosphate → N-Acetyl-D-glucosamine 1-phosphate + CoA + H+ in the cytosol. Glucosamine-1-phosphate N-acetyltransferase (EC 2.3.1.157), encoded by WP_037024898.1.
- N-Acetyl-D-glucosamine 1-phosphate + H+ + UTP → Diphosphate + UDP-N-acetyl-D-glucosamine in the cytosol. UDP-N-acetylglucosamine diphosphorylase (EC 2.7.7.23), encoded by WP_037024898.1.
- Phosphoenolpyruvate + UDP-N-acetyl-D-glucosamine → Phosphate + UDP-N-acetyl-3-O-(1-carboxyvinyl)-D-glucosamine in the cytosol. UDP-N-acetylglucosamine 1-carboxyvinyltransferase (EC 2.5.1.7), encoded by WP_037023520.1.
- H+ + NADPH + UDP-N-acetyl-3-O-(1-carboxyvinyl)-D-glucosamine → NADP+ + UDP-N-acetylmuramate in the cytosol. UDP-N-acetylenolpyruvoylglucosamine reductase (EC 1.3.1.98), encoded by WP_037021561.1.
- L-Alanine + ATP + UDP-N-acetylmuramate → ADP + H+ + Phosphate + UDP-N-acetylmuramoyl-L-alanine in the cytosol. UDP-N-acetylmuramoyl-L-alanine synthetase (EC 6.3.2.8), encoded by WP_052114499.1.
- ATP + D-Glutamate + UDP-N-acetylmuramoyl-L-alanine → ADP + H+ + Phosphate + UDP-N-acetylmuramoyl-L-alanyl-D-glutamate in the cytosol. UDP-N-acetylmuramoyl-L-alanyl-D-glutamate synthetase (EC 6.3.2.9), encoded by WP_037026020.1.
- Meso-2,6-Diaminoheptanedioate + ATP + UDP-N-acetylmuramoyl-L-alanyl-D-glutamate → ADP + H+ + Phosphate + UDP-N-acetylmuramoyl-L-alanyl-D-gamma-glutamyl-meso-2,6-diaminopimelate in the cytosol. UDP-N-acetylmuramoyl-L-alanyl-D-glutamyl-meso-2,6-diaminopimelate synthetase (EC 6.3.2.13), encoded by WP_037026014.1.
- DTTP + D-Glucose 1-phosphate + H+ → DTDPglucose + Diphosphate in the cytosol. Glucose-1-phosphate thymidylyltransferase (EC 2.7.7.24), encoded by WP_037024446.1.
- DTDPglucose → DTDP-4-dehydro-6-deoxy-D-glucose + H2O in the cytosol. DTDPglucose 4,6-dehydratase (EC 4.2.1.46), encoded by WP_037021874.1 or WP_037024444.1.
- DTDP-4-dehydro-6-deoxy-D-glucose → DTDP-4-dehydro-6-deoxy-L-mannose in the cytosol. DTDP-4-dehydrorhamnose 3,5-epimerase (EC 5.1.3.13), encoded by WP_037024448.1.
- DTDP-4-dehydro-6-deoxy-L-mannose + H+ + NADPH → DTDP-L-rhamnose + NADP+ in the cytosol. DTDP-4-dehydrorhamnose reductase (EC 1.1.1.133), encoded by WP_037024450.1 or WP_037026030.1.
- D-Glucose 1-phosphate + H+ + UTP → Diphosphate + UDPglucose in the cytosol. UTP-glucose-1-phosphate uridylyltransferase (irreversible) (EC 2.7.7.9), encoded by WP_037021681.1 or WP_037023926.1.
- H2O + 2 NAD+ + UDPglucose → 3 H+ + 2 NADH + UDP-D-glucuronate in the cytosol. UDPglucose 6-dehydrogenase (EC 1.1.1.22), encoded by WP_037023407.1 or WP_037023925.1 or WP_052114464.1.
- D-Fructose 6-phosphate + L-Glutamine → D-Glucosamine 6-phosphate + L-Glutamate in the cytosol. Glutamine-fructose-6-phosphate transaminase (EC 2.6.1.16), encoded by WP_037024907.1.
- D-Glucosamine 1-phosphate ⇌ D-Glucosamine 6-phosphate in the cytosol. Phosphoglucosamine mutase (EC 5.4.2.10), encoded by WP_037022240.1 or WP_037026431.1.
- D-Glutamate ⇌ L-Glutamate in the cytosol. Glutamate racemase (EC 5.1.1.3), encoded by WP_037026520.1.
- H2O + 1D-myo-Inositol 1-phosphate → Myo-Inositol + Phosphate in the cytosol. Myo-inositol 1-phosphatase (EC 3.1.3.25), encoded by WP_037022459.1 or WP_037023135.1.
- H2O + Undecaprenyl diphosphate → H+ + Phosphate + Undecaprenyl phosphate in the cytosol. Undecaprenyl-diphosphatase, encoded by WP_037022211.1.
- GDP-D-mannose + H2O → GMP + 2 H+ + D-Mannose 1-phosphate in the cytosol. GDP-mannose phyrophosphatase (EC 3.6.1.21), no gene assigned.
- GDP + H+ + D-Mannose 1-phosphate → GDP-D-mannose + Phosphate in the cytosol. Mannose-1-phosphate guanylyltransferase (GDP) (EC 2.7.7.22), encoded by WP_037025650.1 or WP_037026094.1.

Genes: WP_037022674.1, WP_037023304.1, WP_037021493.1, WP_037021571.1, WP_037022938.1, WP_037026308.1, WP_037026313.1, WP_037026354.1, WP_037021572.1, WP_037022677.1, WP_037023206.1, WP_037024692.1, WP_037025495.1, WP_037025504.1, WP_037023081.1, WP_037026023.1, WP_037022332.1, WP_037026335.1, WP_037021813.1, WP_037021816.1, WP_037021819.1, WP_037026518.1, WP_037023774.1, WP_037025899.1, WP_037023255.1, WP_037023256.1, WP_074436863.1, WP_037024898.1, WP_037024446.1, WP_037021681.1, WP_037023926.1, WP_037024907.1, WP_037026520.1, WP_037025650.1, WP_037026094.1, WP_037022459.1, WP_037023135.1, WP_037026018.1, WP_037022240.1, WP_037026431.1, WP_037024448.1, WP_037024450.1, WP_037026030.1, WP_037021874.1, WP_037024444.1, WP_037026014.1, WP_037023520.1, WP_037026022.1, WP_037026020.1, WP_052114499.1, WP_037021561.1, WP_037022211.1, WP_037023407.1, WP_037023925.1, WP_052114464.1, WP_037026016.1

Subsystem: Cell Envelope Biosynthesis